MapMan bin: Polyamine metabolism > polyamine degradation > FAD-dependent polyamine oxidase activities > polyamine oxidase (PAO5)
Species: Petunia axillaris
Database: MapMan bin assignment (PLAZA 5.0)
Identifier: 8.5.2.3
Parent bin: Polyamine metabolism > polyamine degradation > FAD-dependent polyamine oxidase activities

Genes assigned to this bin (2):
- Peaxi162Scf00498g00033
- Peaxi162Scf01461g00001
